Vitamin B6 metabolism - Galleria mellonella (greater wax moth)
KEGG pathway gmw00750
Organism: Galleria mellonella (greater wax moth) (Eukaryotes > Animals > Insects > Lepidoptera)
Projected from a reference pathway through KEGG orthologs, so not all of it need apply to this organism.
Only part of this genome's gene assignments is listed here.
Class: Metabolism > Metabolism of cofactors and vitamins

[Reactions]
2-Oxo-3-hydroxy-4-phosphobutanoate <=> O-Phospho-4-hydroxy-L-threonine. O-Phospho-4-hydroxy-L-threonine + 2-Oxoglutarate <=> 2-Oxo-3-hydroxy-4-phosphobutanoate + L-Glutamate (R05085, EC 2.6.1.52). Catalysed by phosphoserine aminotransferase: Psat1 (113515420).
Pyridoxine phosphate => Pyridoxal phosphate. Pyridoxine phosphate + Oxygen <=> Hydrogen peroxide + Pyridoxal phosphate (R00278, EC 1.4.3.5). Catalysed by pyridoxamine 5'-phosphate oxidase: Pnpo (113520611).
Pyridoxal => Pyridoxal phosphate. ATP + Pyridoxal <=> ADP + Pyridoxal phosphate (R00174, EC 2.7.1.35). Catalysed by pyridoxine kinase: Pdxk (113520511).
Pyridoxal phosphate => Pyridoxal. Pyridoxal phosphate + H2O <=> Pyridoxal + Orthophosphate (R00173, EC 3.1.3.74). Catalysed by pyridoxal phosphate phosphatase PHOSPHO2: 128200679.
Pyridoxine <=> Pyridoxal. Pyridoxine + Oxygen <=> Pyridoxal + Hydrogen peroxide (R01711, EC 1.4.3.5). Catalysed by pyridoxamine 5'-phosphate oxidase: Pnpo.
Pyridoxine => Pyridoxine phosphate. ATP + Pyridoxine <=> ADP + Pyridoxine phosphate (R01909, EC 2.7.1.35). Catalysed by pyridoxine kinase: Pdxk.
Pyridoxine phosphate => Pyridoxine. Pyridoxine + Orthophosphate <=> Pyridoxine phosphate + H2O (R01911, EC 3.1.3.74). Catalysed by pyridoxal phosphate phosphatase PHOSPHO2: 128200679.
Pyridoxamine phosphate => Pyridoxal phosphate. Pyridoxamine phosphate + H2O + Oxygen <=> Pyridoxal phosphate + Ammonia + Hydrogen peroxide (R00277, EC 1.4.3.5). Catalysed by pyridoxamine 5'-phosphate oxidase: Pnpo.
Pyridoxamine <=> Pyridoxal. Pyridoxamine + H2O + Oxygen <=> Pyridoxal + Ammonia + Hydrogen peroxide (R01710, EC 1.4.3.5). Catalysed by pyridoxamine 5'-phosphate oxidase: Pnpo.
Pyridoxamine => Pyridoxamine phosphate. ATP + Pyridoxamine <=> ADP + Pyridoxamine phosphate (R02493, EC 2.7.1.35). Catalysed by pyridoxine kinase: Pdxk.
Pyridoxamine phosphate => Pyridoxamine. Pyridoxamine + Orthophosphate <=> Pyridoxamine phosphate + H2O (R02494, EC 3.1.3.74). Catalysed by pyridoxal phosphate phosphatase PHOSPHO2: 128200679.
